Teichoic acid biosynthesis - Candidatus Nanopelagicus abundans
KEGG pathway nab00552
Organism: Candidatus Nanopelagicus abundans (Prokaryotes > Bacteria > Actinomycetota > Nanopelagicus)
Genes are placed on KEGG's reference pathway by orthology. The organism may not use every step.
Only part of this genome's gene assignments is listed here.
Class: Metabolism > Glycan biosynthesis and metabolism

Teichoic acids (TAs) are a class of cell surface glycopolymers found in the cell wall of Gram-positive bacteria. They are anionic polymers consisting of glycerol phosphate (GroP) or ribitol phosphate (RboP) repeat units linked by phosphodiester bonds. There are two types of teichoic acids: wall teichoic acid (WTA), which is attached to peptidoglycan by a disaccharide linkage unit, and lipoteichoic acid (LTA), which is attached to the plasma membrane by the Glc-DAG anchor. The repat units of both WTA and LTA may further be modified by glycosyl residues and/or D-alanine esters, generating structural variations.

Reactions:
* UDP-N-acetyl-D-glucosamine + di-trans,poly-cis-Undecaprenyl phosphate => N-Acetyl-alpha-D-glucosaminyl-diphospho-ditrans,octacis-undecaprenol. UDP-N-acetyl-D-glucosamine + di-trans,poly-cis-Undecaprenyl phosphate <=> N-Acetyl-alpha-D-glucosaminyl-diphospho-ditrans,octacis-undecaprenol + UMP (R12859, EC 2.7.8.33). Catalysed by UDP-GlcNAc:undecaprenyl-phosphate/decaprenyl-phosphate GlcNAc-1-phosphate transferase: B1sIIB91_05445.
